Organism: Orrella marina. Proteins placed by automatic annotation (unreviewed entries).

Sub-pathway: acetyl-CoA from acetate
Step 1 of 2: acetate kinase (EC 2.7.2.1). Genes: ackA (DBV39_18605, A0A2R4XNN3)
  acetate + ATP = acetyl phosphate + ADP [RHEA:11352]

Pathway: acetyl-CoA biosynthesis (metabolic intermediate biosynthesis) in Orrella marina.
